AMP biosynthesis via de novo pathway in Saprolegnia parasitica CBS 223.65

Class: Purine metabolism. Proteins placed by automatic annotation (unreviewed entries).

Sub-pathway: AMP from IMP
Step 1 of 2: adenylosuccinate synthase (EC 6.3.4.4). Genes: SPRG_13184 (A0A067BY54)
  IMP + L-aspartate + GTP = N(6)-(1,2-dicarboxyethyl)-AMP + GDP + phosphate + 2 H(+) [RHEA:15753]
Step 2 of 2: adenylosuccinate lyase (EC 4.3.2.2). Genes: SPRG_00879 (A0A067CWE7)
  (2S)-2-[5-amino-1-(5-phospho-beta-D-ribosyl)imidazole-4-carboxamido]succinate = 5-amino-1-(5-phospho-beta-D-ribosyl)imidazole-4-carboxamide + fumarate [RHEA:23920]
  N(6)-(1,2-dicarboxyethyl)-AMP = fumarate + AMP [RHEA:16853]
